Pathway: Flagellar assembly - Massilia litorea
KEGG pathway mlir02040
Organism: Massilia litorea (Prokaryotes > Bacteria > Betaproteobacteria > Massilia)
Derived from the reference map by orthology, which does not show that the pathway is active here.
Class: Cellular Processes > Cell motility

[Genes]
  LPB04_00115: flagellar hook-basal body complex protein FliE [K02408]
  fliE (LPB04_11100): flagellar hook-basal body complex protein FliE [K02408]
  fliF (LPB04_00120): flagellar M-ring protein FliF [K02409]
  fliF (LPB04_11095): flagellar M-ring protein FliF [K02409]
  LPB04_00125: flagellar motor switch protein FliG [K02410]
  fliG (LPB04_11090): flagellar motor switch protein FliG [K02410]
  LPB04_00130: flagellar assembly protein H [K02411]
  LPB04_11085: flagellar assembly protein FliH [K02411]
  fliI (LPB04_00135): flagellar protein export ATPase FliI [K02412; EC 7.4.2.8]
  fliI (LPB04_11080): flagellar protein export ATPase FliI [K02412; EC 7.4.2.8]
  fliJ (LPB04_11075): flagellar export protein FliJ [K02413]
  LPB04_00160: flagellar hook-length control protein FliK [K02414]
  LPB04_11070: flagellar hook-length control protein FliK [K02414]
  LPB04_00165: flagellar basal body-associated FliL family protein [K02415]
  fliL (LPB04_11065): flagellar basal body-associated protein FliL [K02415]
  LPB04_00110: hypothetical protein [K02416]
  fliM (LPB04_11060): flagellar motor switch protein FliM [K02416]
  LPB04_00105: FliM/FliN family flagellar motor switch protein [K02417]
  fliN (LPB04_11055): flagellar motor switch protein FliN [K02417]
  fliO (LPB04_11050): flagellar biosynthetic protein FliO [K02418]
  fliP (LPB04_00100): flagellar type III secretion system pore protein FliP [K02419]
  fliP (LPB04_11045): flagellar type III secretion system pore protein FliP [K02419]
  fliQ (LPB04_00095): flagellar biosynthesis protein FliQ [K02420]
  fliQ (LPB04_11040): flagellar biosynthesis protein FliQ [K02420]
  fliR (LPB04_00090): flagellar biosynthetic protein FliR [K02421]
  fliR (LPB04_11035): flagellar biosynthetic protein FliR [K02421]
  LPB04_00080: flagellar biosynthesis protein FlhA [K02400]
  flhA (LPB04_10905): flagellar biosynthesis protein FlhA [K02400]
  flhB (LPB04_00085): flagellar type III secretion system protein FlhB [K02401]
  flhB (LPB04_10900): flagellar type III secretion system protein FlhB [K02401]
  flgA (LPB04_00200): flagellar basal body P-ring formation protein FlgA [K02386]
  flgA (LPB04_10960): flagellar basal body P-ring formation protein FlgA [K02386]
  flgB (LPB04_00205): flagellar basal body rod protein FlgB [K02387]
  flgB (LPB04_10965): flagellar basal body rod protein FlgB [K02387]
  flgC (LPB04_00210): flagellar basal body rod protein FlgC [K02388]
  flgC (LPB04_10970): flagellar basal body rod protein FlgC [K02388]
  LPB04_00215: flagellar basal body rod modification protein [K02389]
  LPB04_10975: flagellar hook assembly protein FlgD [K02389]
  LPB04_00220: flagellar hook-basal body complex protein [K02390]
  LPB04_10980: flagellar hook protein FlgE [K02390]
  LPB04_00225: flagellar basal body rod protein FlgF [K02391]
  flgF (LPB04_10985): flagellar basal-body rod protein FlgF [K02391]
  flgG (LPB04_00230): flagellar basal-body rod protein FlgG [K02392]
  flgG (LPB04_10990): flagellar basal-body rod protein FlgG [K02392]
  flgH (LPB04_00235): flagellar basal body L-ring protein FlgH [K02393]
  LPB04_10995: flagellar basal body L-ring protein FlgH [K02393]
  LPB04_00240: flagellar basal body P-ring protein FlgI [K02394]
  LPB04_11000: flagellar basal body P-ring protein FlgI [K02394]
  LPB04_00195: glucosaminidase domain-containing protein [K02395]
  LPB04_00245: rod-binding protein [K02395]
  flgJ (LPB04_11005): flagellar assembly peptidoglycan hydrolase FlgJ [K02395]
  flgK (LPB04_00250): flagellar hook-associated protein FlgK [K02396]
  flgK (LPB04_11010): flagellar hook-associated protein FlgK [K02396]
  flgL (LPB04_00255): flagellar hook-associated protein FlgL [K02397]
  flgL (LPB04_11015): flagellar hook-associated protein FlgL [K02397]
  LPB04_07725: LPP20 family lipoprotein [K09860]
  LPB04_00060: Lateral flagellin [K02406]
  LPB04_00065: Lateral flagellin [K02406]
  LPB04_00070: Lateral flagellin [K02406]
  LPB04_11150: flagellin FliC [K02406]
  fliD (LPB04_00145): flagellar filament capping protein FliD [K02407]
  fliD (LPB04_11160): flagellar filament capping protein FliD [K02407]
  fliS (LPB04_00150): flagellar export chaperone FliS [K02422]
  fliS (LPB04_11135): flagellar export chaperone FliS [K02422]
  LPB04_11130: flagellar protein FliT [K02423]
  LPB04_22635: flagellar protein FliT [K02423]
  motA (LPB04_00175): flagellar motor stator protein MotA [K02556]
  LPB04_10925: flagellar motor protein [K02556]
  motA (LPB04_13750): flagellar motor stator protein MotA [K02556]
  LPB04_00180: OmpA family protein [K02557]
  motD (LPB04_10930): flagellar motor protein MotD [K02557]
  motB (LPB04_13755): flagellar motor protein MotB [K02557]
  flgM (LPB04_00185): flagellar biosynthesis anti-sigma factor FlgM [K02398]
  flgM (LPB04_10955): flagellar biosynthesis anti-sigma factor FlgM [K02398]
  flgN (LPB04_00190): flagellar export chaperone FlgN [K02399]
  LPB04_10950: flagellar protein FlgN [K02399]
  LPB04_15215: transporter substrate-binding domain-containing protein [K02424]
  rpoD (LPB04_09475): RNA polymerase sigma factor RpoD [K03086]
  rpoD (LPB04_21040): RNA polymerase sigma factor RpoD [K03086]
  flhD (LPB04_13735): flagellar transcriptional regulator FlhD [K02403]
  flhC (LPB04_13740): flagellar transcriptional regulator FlhC [K02402]
  LPB04_03535: RNA polymerase factor sigma-54 [K03092]
  LPB04_00170: FliA/WhiG family RNA polymerase sigma factor [K02405]
  LPB04_10920: RNA polymerase sigma factor FliA [K02405]

[Related pathways]
  Bacterial chemotaxis; Bacterial secretion system
